Pathway: Glycerolipid metabolism - Actinobacteria bacterium
KEGG pathway abai00561
Organism: Actinobacteria bacterium (Prokaryotes > Bacteria > Actinomycetota > unclassified Actinomycetes)
The steps and any description are KEGG's general ones. This genome's genes are matched to them by orthology.
Only part of this genome's gene assignments is listed here.
Class: Metabolism > Lipid metabolism

[Reactions]
- 1-Acyl-sn-glycerol 3-phosphate => Phosphatidate. Phosphatidate + CoA <=> 1-Acyl-sn-glycerol 3-phosphate + Acyl-CoA (R02241, EC 2.3.1.51). Catalysed by 1-acyl-sn-glycerol-3-phosphate acyltransferase: IMCC26256_111114, IMCC26256_11929.
- 1,2-Diacyl-sn-glycerol => Triacylglycerol. Triacylglycerol + CoA <=> 1,2-Diacyl-sn-glycerol + Acyl-CoA (R02251, EC 2.3.1.20). Catalysed by wax synthase / diacylglycerol O-acyltransferase: IMCC26256_11295, IMCC26256_11376, IMCC26256_11883.
- Glycerol => sn-Glycerol 3-phosphate. ATP + Glycerol <=> ADP + sn-Glycerol 3-phosphate (R00847, EC 2.7.1.30). Catalysed by glycerol kinase: IMCC26256_112031, IMCC26256_11930.
- Acyl phosphate + sn-Glycerol 3-phosphate => 1-Acyl-sn-glycerol 3-phosphate. Acyl phosphate + sn-Glycerol 3-phosphate <=> 1-Acyl-sn-glycerol 3-phosphate + Orthophosphate (R12241, EC 2.3.1.275). Catalysed by acyl phosphate:glycerol-3-phosphate acyltransferase: IMCC26256_11312.
- Digalactosyl-diacylglycerol => 1,2-Diacyl-3-beta-D-galactosyl-sn-glycerol. Digalactosyl-diacylglycerol + H2O <=> 1,2-Diacyl-3-beta-D-galactosyl-sn-glycerol + D-Galactose (R04470, EC 3.2.1.22). Catalysed by alpha-galactosidase: IMCC26256_11749.
- D-Glyceraldehyde <=> D-Glycerate. D-Glyceraldehyde + NAD+ + H2O <=> D-Glycerate + NADH + H+ (R01752, EC 1.2.1.3). Catalysed by aldehyde dehydrogenase (NAD+): IMCC26256_111389, IMCC26256_1124, IMCC26256_11645, IMCC26256_11890.
- D-Glycerate => 2-Phospho-D-glycerate. D-Glycerate + ATP <=> 2-Phospho-D-glycerate + ADP (R08572, EC 2.7.1.165). Catalysed by glycerate 2-kinase: IMCC26256_11272.
- Acyl-[acyl-carrier protein] => Acyl phosphate. Acyl-[acyl-carrier protein] + Orthophosphate <=> Acyl phosphate + Acyl-carrier protein (R12240, EC 2.3.1.274). Catalysed by phosphate acyltransferase: IMCC26256_11768.
